Ligases: forming carbon-nitrogen bonds (EC 6.3) in the metabolic network seed_Opt224308_1 of Bacillus subtilis (strain 168)

- L-Glutamate:ammonia ligase (ADP-forming) (rxn00187): ATP + NH4(+) + L-glutamate => ADP + H(+) + L-glutamine + phosphate [cytoplasm]. Genes: peg.1750. EC 6.3.1.2
- Undecaprenyl-diphospho-N-acetylmuramoyl-(N-acetylglucosamine)- (rxn03406): ATP + NH4(+) + undecaprenyldiphospho-N-acetyl-(N-acetylglucosaminyl)muramoyl-L-alanyl-D-glutamyl-L-lysyl-D-alanyl-D-alanine => ADP + undecaprenyldiphospho-N-acetyl-(N-acetylglucosaminyl)muramoyl-L-alanyl-D-glutaminyl-L-lysyl-D-alanyl-D-alanine + phosphate [cytoplasm]. Genes: peg.1750. EC 6.3.1.2
- (R)-Pantoate:beta-alanine ligase (AMP-forming) (rxn01791): ATP + beta-alanine + (R)-pantoate => diphosphate + AMP + H(+) + (R)-pantothenate [cytoplasm]. Genes: peg.2246. EC 6.3.2.1
- (R)-4'-Phosphopantothenate:L-cysteine ligase (rxn12512): ATP + (R)-4'-phosphopantothenate + L-cysteine => diphosphate + AMP + H(+) + N-[(R)-4-phosphopantothenoyl]-L-cysteine [cytoplasm]. Genes: peg.1572. EC 6.3.2.51, 6.3.2.5
- 2-(Formamido)-N1-(5-phosphoribosyl)acetamidine cyclo-ligase (ADP-forming) (rxn02937): 5-amino-1-(5-phospho-beta-D-ribosyl)imidazole + ADP + H(+) + phosphate <=> 2-formamido-N(1)-(5-O-phospho-beta-D-ribosyl)acetamidine + ATP [cytoplasm]. Genes: peg.651. EC 6.3.3.1
- 10-Formyltetrahydrofolate:L-glutamate ligase (ADP-forming) (rxn01210): (6R)-10-formyltetrahydrofolate + ATP + 2 H(+) + L-glutamate => ADP + (6R)-10-Formyltetrahydropteroyldiglutamate + phosphate [cytoplasm]. Genes: peg.2811. EC 6.3.2.12, 6.3.2.17
- 7,8-dihydropteroate:L-glutamate ligase (ADP-forming) (rxn01603): ATP + 7,8-dihydropteroate + L-glutamate => ADP + H(+) + 7,8-dihydrofolate + phosphate [cytoplasm]. Genes: peg.2811. EC 6.3.2.17, 6.3.2.12
- Tetrahydrofolate:L-glutamate gamma-ligase (ADP-forming) (rxn00689): (6S)-5,6,7,8-tetrahydrofolate + ATP + 2 H(+) + L-glutamate => tetrahydrofolyl-poly(glutamic acid) macromolecule + ADP + phosphate [cytoplasm]. Genes: peg.2811. EC 6.3.2.17
- ATP:lipoate adenylyltransferase (rxn07584): diphosphate + (R)-lipoyl-5'-AMP <=> ATP + (R)-lipoate + H(+) [cytoplasm]. Genes: peg.1025 or peg.2457 or peg.3770. EC 6.3.1.20
- UDP-N-acetylmuramoyl-L-alanyl-D-glutamyl-meso-2,6-diaminoheptanedioate:D-alanyl-D-alanine ligase(ADP-forming) (rxn03164): D-alanyl-D-alanine + ATP + UDP-N-acetyl-alpha-D-muramoyl-L-alanyl-gamma-D-glutamyl-meso-2,6-diaminopimelate => ADP + UDP-N-acetylmuramoyl-L-alanyl-D-glutamyl-6-carboxy-L-lysyl-D-alanyl- D-alanine + phosphate [cytoplasm]. Genes: peg.457. EC 6.3.2.10
- UDP-N-acetylmuramate:L-alanine ligase (ADP-forming) (rxn02286): L-alanine + UDP-N-acetyl-alpha-D-muramate + ATP => ADP + H(+) + UDP-N-acetyl-alpha-D-muramoyl-L-alanine + phosphate [cytoplasm]. Genes: peg.2982. EC 6.3.2.8
- Undecaprenyl-diphospho-N-acetylmuramoyl-(N-acetylglucosamine)- (rxn03409): ATP + di-trans,octa-cis-undecaprenyl diphospho-[N-acetyl-alpha-D-glucosaminyl-(1->4)]-N-acetyl-alpha-D-muramoyl-L-alanyl-D-glutamyl-meso-2,6-diaminopimeloyl-D-alanyl-D-alanine + NH4(+) => ADP + undecaprenyldiphospho-N-acetyl-(N-acetyl-D-glucosaminyl)muramoyl-L-alanyl-D-glutaminyl-meso-2,6-diaminopimeloyl-D-alanyl-D-alanine + phosphate [cytoplasm]. Genes: peg.1750. EC 6.3.1.2
- biotin-carboxyl-carrier-protein:carbon-dioxide ligase (ADP-forming) (rxn06672): hydrogencarbonate + ATP + Holo-[carboxylase] <=> ADP + Carboxybiotin-carboxyl-carrier protein + phosphate [cytoplasm]. Genes: peg.2248 and peg.2438 and peg.2439. EC 6.3.4.14
- 5-Formyltetrahydrofolate cyclo-ligase (ADP-forming) (rxn01653): (6S)-5-formyl-5,6,7,8-tetrahydrofolate + ATP => ADP + (6R)-5,10-methenyltetrahydrofolate + phosphate [cytoplasm]. Genes: peg.2493. EC 6.3.3.2
- 5'-Phosphoribosylformylglycinamide:L-glutamine amido-ligase (ADP-forming) (rxn03084): N(2)-formyl-N(1)-(5-phospho-beta-D-ribosyl)glycinamide + ATP + L-glutamine + H2O => ADP + 2-formamido-N(1)-(5-O-phospho-beta-D-ribosyl)acetamidine + H(+) + L-glutamate + phosphate [cytoplasm]. Genes: peg.647 and peg.648 and peg.649. EC 6.3.5.3
- glycinamide ribonucleotide transformylase (rxn04783): N(1)-(5-phospho-beta-D-ribosyl)glycinamide + ATP + formate => N(2)-formyl-N(1)-(5-phospho-beta-D-ribosyl)glycinamide + ADP + H(+) + phosphate [cytoplasm]. Genes: peg.224. EC 6.3.1.21
- Xanthosine-5'-phosphate:L-glutamine amido-ligase (AMP-forming) (rxn00917): XMP + ATP + L-glutamine + H2O => GMP + diphosphate + AMP + 2 H(+) + L-glutamate [cytoplasm]. Genes: peg.636. EC 6.3.5.2
- deamido-NAD+:ammonia ligase (AMP-forming) (rxn00138): deamido-NAD(+) + ATP + NH4(+) => diphosphate + NAD(+) + AMP + H(+) [cytoplasm]. Genes: peg.314. EC 6.3.1.5
- (R)-4'-Phosphopantothenate:L-cysteine ligase (rxn09177): CTP + (R)-4'-phosphopantothenate + L-cysteine => CMP + diphosphate + H(+) + N-[(R)-4-phosphopantothenoyl]-L-cysteine [cytoplasm]. Genes: peg.1572. EC 6.3.2.5
- 5-Phospho-D-ribosylamine:glycine ligase (ADP-forming) (rxn02895): 5-phospho-beta-D-ribosylamine + ATP + glycine => N(1)-(5-phospho-beta-D-ribosyl)glycinamide + ADP + H(+) + phosphate [cytoplasm]. Genes: peg.654. EC 6.3.4.13
- UTP:ammonia ligase (ADP-forming) (rxn00410): UTP + ATP + NH4(+) <=> CTP + ADP + 2 H(+) + phosphate [cytoplasm]. Genes: peg.3722. EC 6.3.4.2
- D-alanine:D-alanine ligase (ADP-forming) (rxn00851): 2 D-alanine + ATP => ADP + D-alanyl-D-alanine + H(+) + phosphate [cytoplasm]. Genes: peg.456. EC 6.3.2.4
- biotin:CoA ligase (AMP-forming) (rxn00792): biotinyl-5'-AMP + diphosphate => ATP + biotin + H(+) [cytoplasm]. Genes: peg.2248. EC 6.3.4.15, 6.3.4.10, 6.3.4.11, 6.3.4.9
- UTP:L-glutamine amido-ligase (ADP-forming) (rxn00412): UTP + ATP + L-glutamine + H2O => CTP + ADP + 2 H(+) + L-glutamate + phosphate [cytoplasm]. Genes: peg.3722. EC 6.3.4.2
- UDP-N-acetylmuramoyl-L-alanyl-D-glutamate:(L)-meso-2,6-diaminoheptanedioate gamma-ligase (ADP-forming) (rxn02011): ATP + UDP-N-acetyl-alpha-D-muramoyl-L-alanyl-D-glutamate + meso-2,6-diaminopimelate => ADP + UDP-N-acetyl-alpha-D-muramoyl-L-alanyl-gamma-D-glutamyl-meso-2,6-diaminopimelate + H(+) + phosphate [cytoplasm]. Genes: peg.1520. EC 6.3.2.13
- L-Citrulline:L-aspartate ligase (AMP-forming) (rxn01434): diphosphate + AMP + Argininosuccinic acid <=> L-aspartate + ATP + L-citrulline [cytoplasm]. Genes: peg.2948. EC 6.3.4.5
- Undecaprenyl-diphospho-N-acetylmuramoyl-(N-acetylglucosamine)-L-alanyl-gamma-D-glutamyl-L-lysyl-D-alanyl-D-alanine:ammonia ligase (ADP-forming) (rxn03407): beta-D-GlcNAc-(1->4)-Mur2Ac(oyl-L-Ala-gamma-D-Glu-L-Lys-D-Ala-D-Ala)-di-trans,octa-cis-undecaprenyl diphosphate + ATP + NH4(+) => ADP + beta-D-GlcNAc-(1->4)-Mur2Ac(oyl-L-Ala-D-isoglutaminyl-L-Lys-D-Ala-D-Ala)-di-trans,octa-cis-undecaprenyl diphosphate + H(+) + phosphate [cytoplasm]. Genes: peg.1750. EC 6.3.5.-
- UDP-N-acetylmuramoyl-L-alanine:D-glutamate ligase(ADP-forming) (rxn02008): ATP + D-glutamate + UDP-N-acetyl-alpha-D-muramoyl-L-alanine => ADP + UDP-N-acetyl-alpha-D-muramoyl-L-alanyl-D-glutamate + H(+) + phosphate [cytoplasm]. Genes: peg.1522. EC 6.3.2.9
- L-aspartate:L-glutamine amido-ligase (AMP-forming) (rxn00416): L-aspartate + ATP + L-glutamine + H2O => L-asparagine + diphosphate + AMP + H(+) + L-glutamate [cytoplasm]. Genes: peg.1079 or peg.3057 or peg.3997. EC 6.3.5.4
- 1-(5-Phosphoribosyl)-5-amino-4-carboxyimidazole:L-aspartate ligase (ADP-forming) (rxn03147): L-aspartate + ATP + 5-amino-1-(5-phospho-D-ribosyl)imidazole-4-carboxylate => (2S)-2-[5-amino-1-(5-phospho-beta-D-ribosyl)imidazole-4-carboxamido]succinate + ADP + 2 H(+) + phosphate [cytoplasm]. Genes: peg.646. EC 6.3.2.6
- IMP:L-aspartate ligase (GDP-forming) (rxn00838): IMP + GTP + L-aspartate + 2 H(+) => GDP + N6-(1,2-Dicarboxyethyl)-AMP + phosphate [cytoplasm]. Genes: peg.4048. EC 6.3.4.4
- hydrogen-carbonate:L-glutamine amido-ligase (ADP-forming, carbamate-phosphorylating) (rxn00414): hydrogencarbonate + 2 ATP + L-glutamine + H2O => 2 ADP + carbamoyl phosphate + 2 H(+) + L-glutamate + phosphate [cytoplasm]. Genes: (peg.1124 and peg.1125) or (peg.1553 and peg.1554). EC 6.3.5.5, 6.3.4.16
- 7,8-Diaminononanoate:carbon-dioxide cyclo-ligase (rxn02277): (7R,8S)-7,8-diammoniononanoate + ATP + CO2 => (4R,5S)-dethiobiotin + ADP + 3 H(+) + phosphate [cytoplasm]. Genes: peg.3024. EC 6.3.3.3
